Organism: Marchantia polymorpha
Source: MapMan bin assignment (PLAZA 5.0)

Genes assigned to this bin (1):
- Mapoly0010s0129

MapMan bin: Vesicle trafficking > ER export trafficking > vesicle tethering > TRAPP-I tethering complex > component TRAPPC2/TRS20
Identifier: 22.1.3.1.2
Parent bin: Vesicle trafficking > ER export trafficking > vesicle tethering > TRAPP-I tethering complex
